Organism: Sorghum bicolor
Source: MapMan bin assignment (PLAZA 5.0)

Genes assigned to this bin (1):
- LOC8068206 (chromatin structure-remodeling complex protein BSH)

MapMan bin: Chromatin organisation > nucleosome remodeling > SWI/SNF chromatin remodeling complexes > core modules > component BSH
Identifier: 12.4.1.1.5
Parent bin: Chromatin organisation > nucleosome remodeling > SWI/SNF chromatin remodeling complexes > core modules
